One subsystem of EMBL GEMs Nakamurella multipartita DSM 44233, a genome-scale metabolic model of Nakamurella multipartita DSM 44233: 3 reactions and 4 genes.
The model file names no subsystems; reactions are grouped by the subsystem or pathway that their identifiers have in BiGG, VMH, KEGG or MetaCyc, so a group may be only a fragment of its pathway.

reaction | equation | compartment | EC | gene rule | PMID
Menaquinone:FAD oxidoreductase | FADH2 + Menaquinone 8 → FAD + Menaquinol 8 | cytosol | - | WP_015746747.1 and WP_015750333.1 and WP_041370005.1 | -
NAD:FAD oxidoreductase | FADH2 + 2 NAD+ + Ferredoxin (reduced form 4:2) ⇌ FAD + 2 NADH + Ferredoxin (oxidized form 4:2) | cytosol | - | WP_015746747.1 and WP_041370005.1 | -
NADH dehydrogenase | 3 H+ [cytosol] + NADH [cytosol] + Ubiquinone [cytosol] → NAD+ [cytosol] + 2 H+ [extracellular space] + Ubiquinol [cytosol] | several | - | WP_052307861.1 | -

Genes: WP_015746747.1, WP_015750333.1, WP_041370005.1, WP_052307861.1

Subsystem: Energy Metabolism